A KEGG organism pathway
Organism: Niveispirillum cyanobacteriorum (Prokaryotes > Bacteria > Alphaproteobacteria > Niveispirillum)
Projected from a reference pathway through KEGG orthologs, so not all of it need apply to this organism.

[Reactions]
* L-Asparagine => L-Aspartate. L-Asparagine + H2O <=> L-Aspartate + Ammonia (R00485, EC 3.5.1.1). Catalysed by L-asparaginase: C0V82_25440; L-asparaginase / beta-aspartyl-peptidase: C0V82_04535.
* 3-Cyano-L-alanine => gamma-Glutamyl-beta-cyanoalanine. 3-Cyano-L-alanine + L-Glutamate <=> gamma-Glutamyl-beta-cyanoalanine + H2O (R03970, EC 2.3.2.2). Catalysed by gamma-glutamyltranspeptidase / glutathione hydrolase: ggt (C0V82_08210), ggt (C0V82_08610), ggt (C0V82_12630).
* 3-Aminopropiononitrile => gamma-Glutamyl-beta-aminopropiononitrile. 3-Aminopropiononitrile + L-Glutamate <=> gamma-Glutamyl-beta-aminopropiononitrile + H2O (R03971, EC 2.3.2.2). Catalysed by gamma-glutamyltranspeptidase / glutathione hydrolase: ggt.
* Dhurrin => (S)-4-Hydroxymandelonitrile. Dhurrin + H2O <=> (S)-4-Hydroxymandelonitrile + beta-D-Glucose (R10035, EC 3.2.1.21). Catalysed by beta-glucosidase: C0V82_07120, C0V82_18415, C0V82_18625, C0V82_18860, C0V82_18865, C0V82_19500, C0V82_19770, C0V82_23620, C0V82_25370; beta-glucosidase: C0V82_07365, C0V82_18285.
* Glycine <=> L-Serine. 5,10-Methylenetetrahydrofolate + Glycine + H2O <=> Tetrahydrofolate + L-Serine (R00945, EC 2.1.2.1). Catalysed by glycine hydroxymethyltransferase: glyA (C0V82_23540).
* Prunasin => Mandelonitrile. Prunasin + H2O <=> Mandelonitrile + D-Glucose (R02558, EC 3.2.1.21). Catalysed by beta-glucosidase: C0V82_07120, C0V82_18415, C0V82_18625, C0V82_18860, C0V82_18865, C0V82_19500, C0V82_19770, C0V82_23620, C0V82_25370; beta-glucosidase: C0V82_07365, C0V82_18285.
* Amygdalin => Prunasin. Prunasin + D-Glucose <=> Amygdalin + H2O (R02985, EC 3.2.1.21). Catalysed by beta-glucosidase: C0V82_07120, C0V82_18415, C0V82_18625, C0V82_18860, C0V82_18865, C0V82_19500, C0V82_19770, C0V82_23620, C0V82_25370; beta-glucosidase: C0V82_07365, C0V82_18285.
* Lotaustralin => (2R)-2-Hydroxy-2-methylbutanenitrile. Lotaustralin + H2O <=> (2R)-2-Hydroxy-2-methylbutanenitrile + beta-D-Glucose (R10039, EC 3.2.1.21). Catalysed by beta-glucosidase: C0V82_07120, C0V82_18415, C0V82_18625, C0V82_18860, C0V82_18865, C0V82_19500, C0V82_19770, C0V82_23620, C0V82_25370; beta-glucosidase: C0V82_07365, C0V82_18285.
* Linamarin => Acetone cyanohydrin. Linamarin + H2O <=> Acetone cyanohydrin + beta-D-Glucose (R10040, EC 3.2.1.21). Catalysed by beta-glucosidase: C0V82_07120, C0V82_18415, C0V82_18625, C0V82_18860, C0V82_18865, C0V82_19500, C0V82_19770, C0V82_23620, C0V82_25370; beta-glucosidase: C0V82_07365, C0V82_18285.

Name of this pathway: Cyanoamino acid metabolism - Niveispirillum cyanobacteriorum
KEGG pathway ncb00460
Class: Metabolism > Metabolism of other amino acids
